# Nutrient uptake > nitrogen assimilation > ammonium assimilation > glutamate synthase activities > NADH-dependent glutamate synthase (NADH-GOGAT)

Organism: Marchantia polymorpha
Source: MapMan bin assignment (PLAZA 5.0)

Genes assigned to this bin (1):
- Mapoly0002s0330

Identifier: 25.1.4.2.2
Parent bin: Nutrient uptake > nitrogen assimilation > ammonium assimilation > glutamate synthase activities
